# Phenylalanine, tyrosine and tryptophan biosynthesis - Dehalococcoides sp. UCH007
KEGG pathway duc00400
Organism: Dehalococcoides sp. UCH007 (Prokaryotes > Bacteria > Chloroflexota > Dehalococcoides)
The steps and any description are KEGG's general ones. This genome's genes are matched to them by orthology.
Class: Metabolism > Amino acid metabolism

## Tryptophan biosynthesis, chorismate => tryptophan (module M00023, complete in this genome)
1. Chorismate => Anthranilate. Chorismate + Ammonia <=> Anthranilate + Pyruvate + H2O (R00985, EC 4.1.3.27). Catalysed by anthranilate synthase component I: trpE (UCH007_12210); anthranilate synthase component II: trpG (UCH007_12220). Alternatively: Chorismate + L-Glutamine <=> Anthranilate + Pyruvate + L-Glutamate (R00986, EC 4.1.3.27). Catalysed by anthranilate synthase component I: trpE; anthranilate synthase component II: trpG.
2. Anthranilate <=> N-(5-Phospho-D-ribosyl)anthranilate. N-(5-Phospho-D-ribosyl)anthranilate + Diphosphate <=> Anthranilate + 5-Phospho-alpha-D-ribose 1-diphosphate (R01073, EC 2.4.2.18). Catalysed by anthranilate phosphoribosyltransferase: trpD (UCH007_01100), trpD (UCH007_12230).
3. N-(5-Phospho-D-ribosyl)anthranilate <=> 1-(2-Carboxyphenylamino)-1-deoxy-D-ribulose 5-phosphate (R03509, EC 5.3.1.24). Catalysed by phosphoribosylanthranilate isomerase: trpF (UCH007_12250).
4. 1-(2-Carboxyphenylamino)-1-deoxy-D-ribulose 5-phosphate <=> Indoleglycerol phosphate. 1-(2-Carboxyphenylamino)-1-deoxy-D-ribulose 5-phosphate <=> Indoleglycerol phosphate + CO2 + H2O (R03508, EC 4.1.1.48). Catalysed by indole-3-glycerol phosphate synthase: trpC (UCH007_12240).
5. Indoleglycerol phosphate <=> L-Tryptophan. L-Serine + Indoleglycerol phosphate <=> L-Tryptophan + D-Glyceraldehyde 3-phosphate + H2O (R02722, EC 4.2.1.20). Catalysed by tryptophan synthase alpha chain: trpA (UCH007_12280); tryptophan synthase beta chain: trpB (UCH007_12270); tryptophan synthase beta chain: trpB (UCH007_08690).

## Shikimate pathway, phosphoenolpyruvate + erythrose-4P => chorismate (module M00022, partly present)
1. Phosphoenolpyruvate + D-Erythrose 4-phosphate => 2-Dehydro-3-deoxy-D-arabino-heptonate 7-phosphate. Phosphoenolpyruvate + D-Erythrose 4-phosphate + H2O <=> 2-Dehydro-3-deoxy-D-arabino-heptonate 7-phosphate + Orthophosphate (R01826, EC 2.5.1.54). Catalysed by 3-deoxy-7-phosphoheptulonate synthase: aroG (UCH007_04000), aroG (UCH007_12260).
2. 2-Dehydro-3-deoxy-D-arabino-heptonate 7-phosphate => 3-Dehydroquinate. 2-Dehydro-3-deoxy-D-arabino-heptonate 7-phosphate <=> 3-Dehydroquinate + Orthophosphate (R03083, EC 4.2.3.4). Catalysed by 3-dehydroquinate synthase: aroB (UCH007_03340), aroB (UCH007_03990).
3. 3-Dehydroquinate <=> 3-Dehydroshikimate. 3-Dehydroquinate <=> 3-Dehydroshikimate + H2O (R03084, EC 4.2.1.10). Catalysed by 3-dehydroquinate dehydratase I: aroD (UCH007_03980).
4. 3-Dehydroshikimate <=> Shikimate. Reaction R02413. No gene is listed for this step.
5. Shikimate => Shikimate 3-phosphate. ATP + Shikimate <=> ADP + Shikimate 3-phosphate (R02412, EC 2.7.1.71). Catalysed by shikimate kinase: aroK (UCH007_03960).
6. Shikimate 3-phosphate <=> 5-O-(1-Carboxyvinyl)-3-phosphoshikimate. Phosphoenolpyruvate + Shikimate 3-phosphate <=> Orthophosphate + 5-O-(1-Carboxyvinyl)-3-phosphoshikimate (R03460, EC 2.5.1.19). Catalysed by 3-phosphoshikimate 1-carboxyvinyltransferase: aroA (UCH007_03950).
7. 5-O-(1-Carboxyvinyl)-3-phosphoshikimate => Chorismate. 5-O-(1-Carboxyvinyl)-3-phosphoshikimate <=> Chorismate + Orthophosphate (R01714, EC 4.2.3.5). Catalysed by chorismate synthase: aroC (UCH007_03940).

## Tyrosine biosynthesis, chorismate => HPP => tyrosine (module M00025, partly present)
1. Chorismate <=> Prephenate (R01715, EC 5.4.99.5). Catalysed by chorismate mutase / prephenate dehydratase: pheA (UCH007_03930).
2. Prephenate <=> 3-(4-Hydroxyphenyl)pyruvate. Prephenate + NAD+ <=> 3-(4-Hydroxyphenyl)pyruvate + CO2 + NADH + H+ (R01728, EC 1.3.1.12). Catalysed by prephenate dehydrogenase: tyrA (UCH007_03920).
3. 3-(4-Hydroxyphenyl)pyruvate <=> L-Tyrosine. L-Tyrosine + 2-Oxoglutarate <=> 3-(4-Hydroxyphenyl)pyruvate + L-Glutamate (R00734, EC 2.6.1.9). Catalysed by histidinol-phosphate aminotransferase: cobD (UCH007_05740), hisC (UCH007_07090).

## Further reactions
Prephenate => Phenylpyruvate. Prephenate <=> Phenylpyruvate + H2O + CO2 (R01373, EC 4.2.1.51). Catalysed by prephenate dehydratase: UCH007_14290; chorismate mutase / prephenate dehydratase: pheA.
Phenylpyruvate <=> L-Phenylalanine. L-Phenylalanine + 2-Oxoglutarate <=> Phenylpyruvate + L-Glutamate (R00694, EC 2.6.1.9). Catalysed by histidinol-phosphate aminotransferase: cobD, hisC.
L-Arogenate => L-Phenylalanine. L-Arogenate <=> L-Phenylalanine + H2O + CO2 (R00691, EC 4.2.1.51). Catalysed by prephenate dehydratase: UCH007_14290; chorismate mutase / prephenate dehydratase: pheA.
Indoleglycerol phosphate <=> Indole. Indoleglycerol phosphate <=> Indole + D-Glyceraldehyde 3-phosphate (R02340, EC 4.2.1.20). Catalysed by tryptophan synthase alpha chain: trpA; tryptophan synthase beta chain: trpB; tryptophan synthase beta chain: trpB.
Indole => L-Tryptophan. L-Serine + Indole <=> L-Tryptophan + H2O (R00674, EC 4.2.1.20). Catalysed by tryptophan synthase alpha chain: trpA; tryptophan synthase beta chain: trpB; tryptophan synthase beta chain: trpB.

## Modules complete in this genome
Tryptophan biosynthesis, chorismate => tryptophan (M00023)
